Organism: Physcomitrium patens
Source: MapMan bin assignment (MapMan store resource 542)

Factor (1):
pp3c5_18670v3.1

DsDNA helicase (1):
pp3c10_650v3.1

MapMan bin: DNA damage response > interstrand crosslink (ICL) repair
Identifier: 14.8
Parent bin: DNA damage response
Child terms with annotated genes: DNA damage response > interstrand crosslink (ICL) repair > repair factor (SNM) (1); DNA damage response > interstrand crosslink (ICL) repair > dsDNA helicase (FANCJ) (1)
